Protein lipoylation via exogenous pathway in Pyrenophora teres f. teres 0-1

Class: Protein modification. Proteins placed by automatic annotation (unreviewed entries).

Other members. Genes: PTT_15181 (E3RZQ0)
